LPS lipid A biosynthesis in Stackebrandtia nassauensis DSM 44728

Class: Bacterial outer membrane biogenesis. Proteins placed by automatic annotation (unreviewed entries).

Member: glucosamine-1-phosphate N-acetyltransferase (EC 2.3.1.157); UDP-N-acetylglucosamine diphosphorylase (EC 2.7.7.23). Genes: glmU (Snas_1289, D3PU52)
  alpha-D-glucosamine 1-phosphate + acetyl-CoA = N-acetyl-alpha-D-glucosamine 1-phosphate + CoA + H(+) [RHEA:13725]
  N-acetyl-alpha-D-glucosamine 1-phosphate + UTP + H(+) = UDP-N-acetyl-alpha-D-glucosamine + diphosphate [RHEA:13509]
